# Other types of O-glycan biosynthesis - Streptomyces dangxiongensis
KEGG pathway sdd00514
Organism: Streptomyces dangxiongensis (Prokaryotes > Bacteria > Actinomycetota > Streptomyces)
Projected from a reference pathway through KEGG orthologs, so not all of it need apply to this organism.
Class: Metabolism > Glycan biosynthesis and metabolism

O-linked glycosylation is the attachment of monosaccharides to the hydroxyl groups of amino acids, mostly serine and threonine, and is found in eukaryotes, archaea and bacteria. O-glycans exhibit diverse types of modifications where the innermost monosaccharide is N-acetylgalactosamine (map00512), mannose in mammals (map00515), and others (this map) including N-acetylglucosamine, fucose, glucose, galactose, mannose in yeast and arabinose in plants.

Reactions:
- Dolichyl phosphate D-mannose + [Protein]-L-serine <=> Dolichyl phosphate + G13027 (R07620, EC 2.4.1.109). Catalysed by dolichyl-phosphate-mannose-protein mannosyltransferase: D9753_20710.
